FKBP2: predicted functional interactions
Reactome functional interaction network. Organism: Homo sapiens.

FKBP2 has a predicted functional interaction (classifier score) with FKBP5 (0.93), PDIA4 (0.91).